A KEGG organism pathway
Organism: Pyricularia grisea (Eukaryotes > Fungi > Ascomycetes > Sordariomycetes)
Derived from the reference map by orthology, which does not show that the pathway is active here.

[Reaction sequence 1]
(1) beta-D-Glucose 6-phosphate => D-Glucono-1,5-lactone 6-phosphate. beta-D-Glucose 6-phosphate + NADP+ <=> D-Glucono-1,5-lactone 6-phosphate + NADPH + H+ (R02736, EC 1.1.1.363, 1.1.1.49). Catalysed by glucose-6-phosphate 1-dehydrogenase: PgNI_06335. Alternatively: beta-D-Glucose 6-phosphate + NAD+ <=> D-Glucono-1,5-lactone 6-phosphate + NADH + H+ (R10907, EC 1.1.1.363). Catalysed by glucose-6-phosphate 1-dehydrogenase: PgNI_06335.
(2) D-Glucono-1,5-lactone 6-phosphate => 6-Phospho-D-gluconate. D-Glucono-1,5-lactone 6-phosphate + H2O <=> 6-Phospho-D-gluconate (R02035, EC 3.1.1.31). Catalysed by 6-phosphogluconolactonase: PgNI_04638.
(3) 6-Phospho-D-gluconate => D-Ribulose 5-phosphate. 6-Phospho-D-gluconate + NADP+ <=> D-Ribulose 5-phosphate + CO2 + NADPH + H+ (R01528, EC 1.1.1.44). Catalysed by 6-phosphogluconate dehydrogenase: PgNI_11740. Alternatively: 6-Phospho-D-gluconate + NAD+ <=> D-Ribulose 5-phosphate + CO2 + NADH + H+ (R10221, EC 1.1.1.343). Catalysed by 6-phosphogluconate dehydrogenase: PgNI_11740.
(4) D-Ribulose 5-phosphate <=> D-Xylulose 5-phosphate (R01529, EC 5.1.3.1). Catalysed by ribulose-phosphate 3-epimerase: PgNI_08810.
(5) From the product of step 3: D-Ribulose 5-phosphate <=> D-Ribose 5-phosphate. D-Ribose 5-phosphate <=> D-Ribulose 5-phosphate (R01056, EC 5.3.1.6). Catalysed by ribose 5-phosphate isomerase A: PgNI_06790; ribose 5-phosphate isomerase B: PgNI_09210.
(6) D-Ribose 5-phosphate + D-Xylulose 5-phosphate <=> Sedoheptulose 7-phosphate + D-Glyceraldehyde 3-phosphate. Sedoheptulose 7-phosphate + D-Glyceraldehyde 3-phosphate <=> D-Ribose 5-phosphate + D-Xylulose 5-phosphate (R01641, EC 2.2.1.1). Catalysed by transketolase: PgNI_05620.
(7) Sedoheptulose 7-phosphate + D-Glyceraldehyde 3-phosphate <=> D-Erythrose 4-phosphate + D-Fructose 6-phosphate (R08575, EC 2.2.1.2). Catalysed by transaldolase: PgNI_10801, PgNI_12189.
(8) D-Erythrose 4-phosphate + D-Xylulose 5-phosphate <=> D-Fructose 6-phosphate + D-Glyceraldehyde 3-phosphate. D-Fructose 6-phosphate + D-Glyceraldehyde 3-phosphate <=> D-Erythrose 4-phosphate + D-Xylulose 5-phosphate (R01067, EC 2.2.1.1). Catalysed by transketolase: PgNI_05620.
(9) D-Fructose 6-phosphate <=> alpha-D-Glucose 6-phosphate. alpha-D-Glucose 6-phosphate <=> D-Fructose 6-phosphate (R13199, EC 5.3.1.9). Catalysed by glucose-6-phosphate isomerase: PgNI_00907.
(10) alpha-D-Glucose 6-phosphate <=> beta-D-Glucose 6-phosphate (R02739, EC 5.3.1.9). Catalysed by glucose-6-phosphate isomerase: PgNI_00907.

[Reaction sequence 2 (genes listed for only part of it)]
(1) D-Ribulose 5-phosphate + Formaldehyde <=> D-arabino-Hex-3-ulose 6-phosphate. Reaction R05338. No gene is listed for this step.
(2) D-arabino-Hex-3-ulose 6-phosphate <=> D-Fructose 6-phosphate. Reaction R05339. No gene is listed for this step.
(3) D-Fructose 6-phosphate => D-Fructose 1,6-bisphosphate. ATP + D-Fructose 6-phosphate <=> ADP + D-Fructose 1,6-bisphosphate (R00756, EC 2.7.1.11). Catalysed by 6-phosphofructokinase 1: PgNI_10762.
(4) D-Fructose 1,6-bisphosphate <=> D-Glyceraldehyde 3-phosphate. D-Fructose 1,6-bisphosphate <=> Glycerone phosphate + D-Glyceraldehyde 3-phosphate (R01068, EC 4.1.2.13). Catalysed by fructose-bisphosphate aldolase, class II: PgNI_09212, PgNI_10246, PgNI_11796.

[Further reactions]
  D-Ribose 5-phosphate <=> 5-Phospho-alpha-D-ribose 1-diphosphate. ATP + D-Ribose 5-phosphate <=> AMP + 5-Phospho-alpha-D-ribose 1-diphosphate (R01049, EC 2.7.6.1). Catalysed by ribose-phosphate pyrophosphokinase: PgNI_05739, PgNI_03657.
  D-Xylulose 5-phosphate => D-Glyceraldehyde 3-phosphate. D-Xylulose 5-phosphate + Orthophosphate <=> Acetyl phosphate + D-Glyceraldehyde 3-phosphate + H2O (R01621, EC 4.1.2.9). Catalysed by xylulose-5-phosphate/fructose-6-phosphate phosphoketolase: PgNI_02520.
  D-Fructose 1,6-bisphosphate => D-Fructose 6-phosphate. D-Fructose 1,6-bisphosphate + H2O <=> D-Fructose 6-phosphate + Orthophosphate (R00762, EC 3.1.3.11). Catalysed by fructose-1,6-bisphosphatase I: PgNI_04506.
  alpha-D-Glucose 6-phosphate <=> beta-D-Fructose 6-phosphate (R02740, EC 5.3.1.9). Catalysed by glucose-6-phosphate isomerase: PgNI_00907.
  D-Gluconic acid => 6-Phospho-D-gluconate. ATP + D-Gluconic acid <=> ADP + 6-Phospho-D-gluconate (R01737, EC 2.7.1.12). Catalysed by gluconokinase: PgNI_04891.
  D-Glucono-1,5-lactone => D-Gluconic acid. D-Glucono-1,5-lactone + H2O <=> D-Gluconic acid (R01519, EC 3.1.1.17). Catalysed by gluconolactonase: PgNI_07291, PgNI_01901.
  D-Ribose <=> D-Ribose 5-phosphate. ATP + D-Ribose <=> ADP + D-Ribose 5-phosphate (R01051, EC 2.7.1.15). Catalysed by ribokinase: PgNI_01784.
  alpha-D-Ribose 1-phosphate <=> D-Ribose 5-phosphate (R01057, EC 5.4.2.2). Catalysed by phosphoglucomutase: PgNI_03025.
  Deoxyribose <=> 2-Deoxy-D-ribose 5-phosphate. 2-Deoxy-D-ribose 5-phosphate + ADP <=> Deoxyribose + ATP (R02750, EC 2.7.1.15). Catalysed by ribokinase: PgNI_01784.

The pathway described above: Pentose phosphate pathway - Pyricularia grisea
KEGG pathway pgri00030
Class: Metabolism > Carbohydrate metabolism

[Modules complete in this genome]
  Pentose phosphate pathway (Pentose phosphate cycle) (M00004)
  PRPP biosynthesis, ribose-5P => PRPP (M00005)
  Pentose phosphate pathway, oxidative phase, glucose-6P => ribulose-5P (M00006)
  Pentose phosphate pathway, non-oxidative phase, fructose-6P => ribose-5P (M00007)
